# Lipoic acid metabolism - Staphylococcus ureilyticus
KEGG pathway sury00785
Organism: Staphylococcus ureilyticus (Prokaryotes > Bacteria > Bacilli > Staphylococcus)
The steps and any description are KEGG's general ones. This genome's genes are matched to them by orthology.
Class: Metabolism > Metabolism of cofactors and vitamins

Pyruvate oxidation, pyruvate => acetyl-CoA (module M00307, complete in this genome)
Step 1: Pyruvate + Thiamin diphosphate => 2-(alpha-Hydroxyethyl)thiamine diphosphate. Pyruvate + Thiamin diphosphate <=> 2-(alpha-Hydroxyethyl)thiamine diphosphate + CO2 (R00014, EC 1.2.4.1). Catalysed by pyruvate dehydrogenase E1 component subunit alpha: pdhA (MUA21_03970); pyruvate dehydrogenase E1 component subunit beta: MUA21_03975.
Step 2: 2-(alpha-Hydroxyethyl)thiamine diphosphate + Enzyme N6-(lipoyl)lysine <=> [Dihydrolipoyllysine-residue acetyltransferase] S-acetyldihydrolipoyllysine + Thiamin diphosphate (R03270, EC 1.2.4.1). Catalysed by pyruvate dehydrogenase E1 component subunit alpha: pdhA; pyruvate dehydrogenase E1 component subunit beta: MUA21_03975.
Step 3: [Dihydrolipoyllysine-residue acetyltransferase] S-acetyldihydrolipoyllysine => Acetyl-CoA + Enzyme N6-(dihydrolipoyl)lysine. Acetyl-CoA + Enzyme N6-(dihydrolipoyl)lysine <=> CoA + [Dihydrolipoyllysine-residue acetyltransferase] S-acetyldihydrolipoyllysine (R02569, EC 2.3.1.12). Catalysed by pyruvate dehydrogenase E2 component (dihydrolipoyllysine-residue acetyltransferase): MUA21_03980.
  Alternative to steps 1-3: Pyruvate => Acetyl-CoA. Pyruvate + CoA + NAD+ <=> Acetyl-CoA + CO2 + NADH + H+ (R00209, EC 1.2.1.104). Catalysed by pyruvate dehydrogenase E1 component subunit alpha: pdhA; pyruvate dehydrogenase E1 component subunit beta: MUA21_03975; dihydrolipoyl dehydrogenase: lpdA (MUA21_03985), lpdA (MUA21_06320); pyruvate dehydrogenase E2 component (dihydrolipoyllysine-residue acetyltransferase): MUA21_03980.
Step 4: Enzyme N6-(dihydrolipoyl)lysine <=> Enzyme N6-(lipoyl)lysine. Enzyme N6-(dihydrolipoyl)lysine + NAD+ <=> Enzyme N6-(lipoyl)lysine + NADH + H+ (R07618, EC 1.8.1.4). Catalysed by dihydrolipoyl dehydrogenase: lpdA.

Glycine cleavage system (module M00621, complete in this genome)
Step 1: Glycine + Lipoylprotein <=> [Protein]-S8-aminomethyldihydrolipoyllysine + CO2 (R03425, EC 1.4.4.2). Catalysed by glycine cleavage system P protein (glycine dehydrogenase) subunit 1: gcvPA (MUA21_06410); glycine cleavage system P protein (glycine dehydrogenase) subunit 2: gcvPB (MUA21_06405).
Step 2: [Protein]-S8-aminomethyldihydrolipoyllysine + Tetrahydrofolate <=> Dihydrolipoylprotein + 5,10-Methylenetetrahydrofolate + Ammonia (R04125, EC 2.1.2.10). Catalysed by glycine cleavage system T protein (aminomethyltransferase): gcvT (MUA21_06415).
Step 3: Dihydrolipoylprotein <=> Lipoylprotein. Dihydrolipoylprotein + NAD+ <=> Lipoylprotein + NADH + H+ (R03815, EC 1.8.1.4). Catalysed by dihydrolipoyl dehydrogenase: lpdA.
Step 4: From the substrate of step 2: Glycine + Tetrahydrofolate => Ammonia + 5,10-Methylenetetrahydrofolate. Glycine + Tetrahydrofolate + NAD+ <=> 5,10-Methylenetetrahydrofolate + Ammonia + CO2 + NADH + H+ (R01221, EC 1.4.1.27). Catalysed by glycine cleavage system P protein (glycine dehydrogenase) subunit 1: gcvPA; glycine cleavage system P protein (glycine dehydrogenase) subunit 2: gcvPB; dihydrolipoyl dehydrogenase: lpdA; glycine cleavage system T protein (aminomethyltransferase): gcvT; glycine cleavage system H protein: gcvH (MUA21_02985).

Lipoic acid biosynthesis, animals and bacteria, octanoyl-ACP => dihydrolipoyl-H => dihydrolipoyl-E2 (module M00883, complete in this genome)
Step 1: Octanoyl-[acp] => [Glycine cleavage system H]-N6-octanoyl-L-lysine. Octanoyl-[acp] + Glycine cleavage system H <=> [Glycine cleavage system H]-N6-octanoyl-L-lysine + Acyl-carrier protein (R12428, EC 2.3.1.181). Catalysed by lipoyl(octanoyl) transferase: MUA21_06395.
Step 2: [Glycine cleavage system H]-N6-octanoyl-L-lysine => Dihydrolipoylprotein. [Glycine cleavage system H]-N6-octanoyl-L-lysine + [Fe-S] cluster scaffold protein carrying a [4Fe-4S]2+ cluster + 2 S-Adenosyl-L-methionine + 2 Reduced [2Fe-2S] ferredoxin + 8 H+ <=> Dihydrolipoylprotein + [Fe-S] cluster scaffold protein + 2 Hydrogen sulfide + 4 Fe2+ + 2 L-Methionine + 2 5'-Deoxyadenosine + 2 Oxidized [2Fe-2S] ferredoxin (R12424, EC 2.8.1.8). Catalysed by lipoyl synthase: lipA (MUA21_03180).
Step 3: Dihydrolipoylprotein => Enzyme N6-(dihydrolipoyl)lysine. Dihydrolipoylprotein + Lipoyl-carrier protein E2 <=> Glycine cleavage system H + Enzyme N6-(dihydrolipoyl)lysine (R12432, EC 2.3.1.204). Catalysed by lipoyl-[GcvH]:protein N-lipoyltransferase: MUA21_01625.

Further reactions
  [Lipoyl-carrier protein E2]-N6-octanoyl-L-lysine => Enzyme N6-(dihydrolipoyl)lysine. [Lipoyl-carrier protein E2]-N6-octanoyl-L-lysine + [Fe-S] cluster scaffold protein carrying a [4Fe-4S]2+ cluster + 2 S-Adenosyl-L-methionine + 2 Reduced [2Fe-2S] ferredoxin + 8 H+ <=> Enzyme N6-(dihydrolipoyl)lysine + [Fe-S] cluster scaffold protein + 2 Hydrogen sulfide + 4 Fe2+ + 2 L-Methionine + 2 5'-Deoxyadenosine + 2 Oxidized [2Fe-2S] ferredoxin (R12423, EC 2.8.1.8). Catalysed by lipoyl synthase: lipA.
  Links Enzyme N6-(dihydrolipoyl)lysine + 2-Methylpropanoyl-CoA and [Dihydrolipoyllysine-residue (2-methylpropanoyl)transferase] S-(2-methylpropanoyl)dihydrolipoyllysine. 2-Methylpropanoyl-CoA + Enzyme N6-(dihydrolipoyl)lysine <=> CoA + [Dihydrolipoyllysine-residue (2-methylpropanoyl)transferase] S-(2-methylpropanoyl)dihydrolipoyllysine (R02662, EC 2.3.1.168). Catalysed by 2-oxoisovalerate dehydrogenase E2 component (dihydrolipoyl transacylase): MUA21_06305.
  Links Enzyme N6-(dihydrolipoyl)lysine + (S)-2-Methylbutanoyl-CoA and [Dihydrolipoyllysine-residue (2-methylpropanoyl)transferase] S-(2-methylbutanoyl)dihydrolipoyllysine. (S)-2-Methylbutanoyl-CoA + Enzyme N6-(dihydrolipoyl)lysine <=> CoA + [Dihydrolipoyllysine-residue (2-methylpropanoyl)transferase] S-(2-methylbutanoyl)dihydrolipoyllysine (R03174, EC 2.3.1.168). Catalysed by 2-oxoisovalerate dehydrogenase E2 component (dihydrolipoyl transacylase): MUA21_06305.
  Links Enzyme N6-(dihydrolipoyl)lysine + 3-Methylbutanoyl-CoA and [Dihydrolipoyllysine-residue (2-methylpropanoyl)transferase] S-(3-methylbutanoyl)dihydrolipoyllysine. 3-Methylbutanoyl-CoA + Enzyme N6-(dihydrolipoyl)lysine <=> CoA + [Dihydrolipoyllysine-residue (2-methylpropanoyl)transferase] S-(3-methylbutanoyl)dihydrolipoyllysine (R04097, EC 2.3.1.168). Catalysed by 2-oxoisovalerate dehydrogenase E2 component (dihydrolipoyl transacylase): MUA21_06305.
  2-Oxoglutarate + Thiamin diphosphate => 3-Carboxy-1-hydroxypropyl-ThPP. 2-Oxoglutarate + Thiamin diphosphate <=> 3-Carboxy-1-hydroxypropyl-ThPP + CO2 (R00621, EC 1.2.4.2). Catalysed by 2-oxoglutarate dehydrogenase E1 component: MUA21_05870.
  3-Carboxy-1-hydroxypropyl-ThPP + Enzyme N6-(lipoyl)lysine <=> [Dihydrolipoyllysine-residue succinyltransferase] S-succinyldihydrolipoyllysine + Thiamin diphosphate (R03316, EC 1.2.4.2). Catalysed by 2-oxoglutarate dehydrogenase E1 component: MUA21_05870.
  Links Thiamin diphosphate + 3-Methyl-2-oxobutanoic acid and 2-Methyl-1-hydroxypropyl-ThPP. 3-Methyl-2-oxobutanoic acid + Thiamin diphosphate <=> 2-Methyl-1-hydroxypropyl-ThPP + CO2 (R07599, EC 1.2.4.4). Catalysed by 2-oxoisovalerate dehydrogenase E1 component subunit alpha: MUA21_06315; 2-oxoisovalerate dehydrogenase E1 component subunit beta: MUA21_06310.
  Links 2-Methyl-1-hydroxypropyl-ThPP + Enzyme N6-(lipoyl)lysine and Thiamin diphosphate + [Dihydrolipoyllysine-residue (2-methylpropanoyl)transferase] S-(2-methylpropanoyl)dihydrolipoyllysine. 2-Methyl-1-hydroxypropyl-ThPP + Enzyme N6-(lipoyl)lysine <=> [Dihydrolipoyllysine-residue (2-methylpropanoyl)transferase] S-(2-methylpropanoyl)dihydrolipoyllysine + Thiamin diphosphate (R07600, EC 1.2.4.4). Catalysed by 2-oxoisovalerate dehydrogenase E1 component subunit alpha: MUA21_06315; 2-oxoisovalerate dehydrogenase E1 component subunit beta: MUA21_06310.
  Links Thiamin diphosphate + 4-Methyl-2-oxopentanoate and 3-Methyl-1-hydroxybutyl-ThPP. 4-Methyl-2-oxopentanoate + Thiamin diphosphate <=> 3-Methyl-1-hydroxybutyl-ThPP + CO2 (R07601, EC 1.2.4.4). Catalysed by 2-oxoisovalerate dehydrogenase E1 component subunit alpha: MUA21_06315; 2-oxoisovalerate dehydrogenase E1 component subunit beta: MUA21_06310.
  Links 3-Methyl-1-hydroxybutyl-ThPP + Enzyme N6-(lipoyl)lysine and Thiamin diphosphate + [Dihydrolipoyllysine-residue (2-methylpropanoyl)transferase] S-(3-methylbutanoyl)dihydrolipoyllysine. 3-Methyl-1-hydroxybutyl-ThPP + Enzyme N6-(lipoyl)lysine <=> [Dihydrolipoyllysine-residue (2-methylpropanoyl)transferase] S-(3-methylbutanoyl)dihydrolipoyllysine + Thiamin diphosphate (R07602, EC 1.2.4.4). Catalysed by 2-oxoisovalerate dehydrogenase E1 component subunit alpha: MUA21_06315; 2-oxoisovalerate dehydrogenase E1 component subunit beta: MUA21_06310.
  Links Thiamin diphosphate + (S)-3-Methyl-2-oxopentanoic acid and 2-Methyl-1-hydroxybutyl-ThPP. (S)-3-Methyl-2-oxopentanoic acid + Thiamin diphosphate <=> 2-Methyl-1-hydroxybutyl-ThPP + CO2 (R07603, EC 1.2.4.4). Catalysed by 2-oxoisovalerate dehydrogenase E1 component subunit alpha: MUA21_06315; 2-oxoisovalerate dehydrogenase E1 component subunit beta: MUA21_06310.
  Links 2-Methyl-1-hydroxybutyl-ThPP + Enzyme N6-(lipoyl)lysine and Thiamin diphosphate + [Dihydrolipoyllysine-residue (2-methylpropanoyl)transferase] S-(2-methylbutanoyl)dihydrolipoyllysine. 2-Methyl-1-hydroxybutyl-ThPP + Enzyme N6-(lipoyl)lysine <=> [Dihydrolipoyllysine-residue (2-methylpropanoyl)transferase] S-(2-methylbutanoyl)dihydrolipoyllysine + Thiamin diphosphate (R07604, EC 1.2.4.4). Catalysed by 2-oxoisovalerate dehydrogenase E1 component subunit alpha: MUA21_06315; 2-oxoisovalerate dehydrogenase E1 component subunit beta: MUA21_06310.
  [Dihydrolipoyllysine-residue succinyltransferase] S-glutaryldihydrolipoyllysine => Enzyme N6-(dihydrolipoyl)lysine + Glutaryl-CoA. Glutaryl-CoA + Enzyme N6-(dihydrolipoyl)lysine <=> CoA + [Dihydrolipoyllysine-residue succinyltransferase] S-glutaryldihydrolipoyllysine (R02571, EC 2.3.1.61). Catalysed by 2-oxoglutarate dehydrogenase E2 component (dihydrolipoamide succinyltransferase): sucB (MUA21_05865).
  [Dihydrolipoyllysine-residue succinyltransferase] S-succinyldihydrolipoyllysine => Succinyl-CoA + Enzyme N6-(dihydrolipoyl)lysine. Succinyl-CoA + Enzyme N6-(dihydrolipoyl)lysine <=> CoA + [Dihydrolipoyllysine-residue succinyltransferase] S-succinyldihydrolipoyllysine (R02570, EC 2.3.1.61). Catalysed by 2-oxoglutarate dehydrogenase E2 component (dihydrolipoamide succinyltransferase): sucB.
  (R)-Lipoate => Lipoyl-AMP. ATP + (R)-Lipoate <=> Diphosphate + Lipoyl-AMP (R07770, EC 6.3.1.20). Catalysed by lipoate---protein ligase: MUA21_03670, MUA21_11770.
  Octanoic acid => [Lipoyl-carrier protein E2]-N6-octanoyl-L-lysine. ATP + Octanoic acid + Lipoyl-carrier protein E2 <=> [Lipoyl-carrier protein E2]-N6-octanoyl-L-lysine + AMP + Diphosphate (R12429, EC 6.3.1.20). Catalysed by lipoate---protein ligase: MUA21_03670, MUA21_11770.
  (R)-Lipoate => Lipoylprotein. ATP + (R)-Lipoate + Glycine cleavage system H <=> Lipoylprotein + AMP + Diphosphate (R12433, EC 6.3.1.20). Catalysed by lipoate---protein ligase: MUA21_03670, MUA21_11770.
  Dihydrolipoate => Dihydrolipoyl-AMP. ATP + Dihydrolipoate <=> Dihydrolipoyl-AMP + Diphosphate (R12434). Catalysed by lipoate---protein ligase: MUA21_03670, MUA21_11770.
  (R)-Lipoate => Enzyme N6-(lipoyl)lysine. ATP + (R)-Lipoate + Lipoyl-carrier protein E2 <=> Enzyme N6-(lipoyl)lysine + AMP + Diphosphate (R12449, EC 6.3.1.20). Catalysed by lipoate---protein ligase: MUA21_03670, MUA21_11770.

Modules complete in this genome
  Glycine cleavage system (M00621)
  Pyruvate oxidation, pyruvate => acetyl-CoA (M00307)
  Lipoic acid biosynthesis, animals and bacteria, octanoyl-ACP => dihydrolipoyl-H => dihydrolipoyl-E2 (M00883)
